Target: Wbp4
Organism: Rattus norvegicus (translated from human by orthology)
Identifier: A0A8I5Y9P1

Regulation collected from pathway and interaction resources:
A0A0G2JSI8 regulates transcription of Wbp4 [HTRIdb; PMID 20610535]
Binding partners, no direction known: A6IJI2 [HINT, SPIKE; PMID 16055720, 28838205]; A6IKF2 [DOMINO, HINT, SPIKE; PMID 16055720, 28838205]; A6IP03 [DOMINO, SPIKE; PMID 16055720]; A6J7U4 [DOMINO, HINT, SPIKE; PMID 16055720, 33961781]; A6KC96 [DOMINO, SPIKE; PMID 16055720]; B2RZ74 [DOMINO, SPIKE; PMID 16055720]; Bub3 [DOMINO, SPIKE; PMID 16055720]; Caprin1 [DOMINO, SPIKE; PMID 16055720]; Cherp [DOMINO, SPIKE; PMID 16055720]; Cpsf6 [DOMINO, SPIKE; PMID 16055720]; Cpsf7 [DOMINO, HINT, SPIKE; PMID 16055720, 34133714]; Diaph1 [DOMINO, SPIKE; PMID 16055720]; Eftud2 [DOMINO, SPIKE; PMID 16055720]; Ewsr1 [DOMINO, SPIKE; PMID 16055720]; F8WG62 [HINT, SPIKE; PMID 16055720, 28838205]; Fus [DOMINO, SPIKE; PMID 16055720]; Hltf [DOMINO, SPIKE; PMID 16055720]; Hnrnpu [DOMINO, SPIKE; PMID 16055720]; Khdrbs1 [DOMINO, HINT, HPRD, IntAct, SPIKE; PMID 10748127, 16055720]; LOC100359916 [HINT, SPIKE; PMID 16055720, 28838205]; Pabpc1 [DOMINO, SPIKE; PMID 16055720]; Prpf3 [DOMINO, SPIKE; PMID 16055720]; Pspc1 [DOMINO, SPIKE; PMID 16055720]; Sart1 [DOMINO, HINT, SPIKE; PMID 16055720, 33961781]; Scaf4 [DOMINO, SPIKE; PMID 16055720]; Sf3a2 [DOMINO, SPIKE; PMID 16055720]; Sf3a3 [DOMINO, SPIKE; PMID 16055720]; Sf3b3 [DOMINO, SPIKE; PMID 16055720]; Sfpq [DOMINO, SPIKE; PMID 16055720]; Snrnp200 [HINT, IntAct; PMID 28781166, 28838205, 30315277, 35188580, 35241646, 38658629, 38778104]
Binding partners, no direction known: Snrpa [DOMINO, HINT, SPIKE; PMID 16055720, 34133714]; Tcerg1 [DOMINO, SPIKE; PMID 16055720]; Was [DOMINO, SPIKE; PMID 16055720]; Wbp11 [DOMINO, HINT, SPIKE; PMID 16055720, 28838205, 34133714]; Wipf1 [DOMINO, SPIKE; PMID 16055720]; Xrcc6 [DOMINO, SPIKE; PMID 16055720]